Pathway: O-Antigen repeat unit biosynthesis - Bacillus vallismortis
KEGG pathway bvm00542
Organism: Bacillus vallismortis (Prokaryotes > Bacteria > Bacilli > Bacillus)
Derived from the reference map by orthology, which does not show that the pathway is active here.
Class: Metabolism > Glycan biosynthesis and metabolism

Genes
B9C48_16770: undecaprenyl-phosphate alpha-N-acetylglucosaminyl 1-phosphate transferase [K02851; EC 2.7.8.33, 2.7.8.35]
